Organism: Physcomitrium patens
Source: MapMan bin assignment (PLAZA 5.0)

Genes assigned to this bin (1):
- LOC112292874 (cytochrome c-type biogenesis ccda-like chloroplastic protein)

MapMan bin: Photosynthesis > photophosphorylation > cytochrome b6/f complex > assembly > CCS cytochrome f/c6 maturation system (system II) > assembly factor (Ccs5/CcdA)
Identifier: 1.1.2.9.2.3
Parent bin: Photosynthesis > photophosphorylation > cytochrome b6/f complex > assembly > CCS cytochrome f/c6 maturation system (system II)
